Glycolate biosynthesis in Marinomonas ushuaiensis DSM 15871

Class: Organic acid metabolism. Proteins placed by automatic annotation (unreviewed entries).

Sub-pathway: glycolate from 2-phosphoglycolate
Step 1 of 1: phosphoglycolate phosphatase (EC 3.1.3.18). Genes: MUS1_14495 (X7E3E0)
  2-phosphoglycolate + H2O = glycolate + phosphate [RHEA:14369]
